One subsystem of EMBL GEMs Pragia fontium 24613, a genome-scale metabolic model of Pragia fontium 24613: 11 reactions and 12 genes.
The model file names no subsystems; reactions are grouped by the subsystem or pathway that their identifiers have in BiGG, VMH, KEGG or MetaCyc, so a group may be only a fragment of its pathway.

1. Alkaline phosphatase  Dihydroneopterin, EC 3.1.3.1
   2-Amino-4-hydroxy-6-(erythro-1,2,3-trihydroxypropyl)dihydropteridine triphosphate + 3 H2O => Dihydroneopterin + 2 H+ + 3 Phosphate  (cytosol)
   Genes: WP_047781475.1

2. Glycolaldehyde dehydrogenase, EC 1.2.1.21
   Glycolaldehyde + H2O + Nicotinamide adenine dinucleotide => Glycolate + 2 H+ + Nicotinamide adenine dinucleotide - reduced  (cytosol)
   Genes: WP_047779543.1

3. Aminomethyltransferase, EC 2.1.2.10
   5-Formyltetrahydrofolate + H+ => H2O + 5,10-Methenyltetrahydrofolate  (cytosol)
   Genes: WP_047779956.1

4. Methenyltetrahydrofolate cyclohydrolase, EC 3.5.4.9
   H2O + 5,10-Methenyltetrahydrofolate <=> 10-Formyltetrahydrofolate + H+  (cytosol)
   Genes: WP_047780492.1 or WP_047780979.1

5. Formyltetrahydrofolate deformylase, EC 3.5.1.10
   10-Formyltetrahydrofolate + H2O => Formate + H+ + 5,6,7,8-Tetrahydrofolate  (cytosol)
   Genes: WP_047781315.1

6. Formate-tetrahydrofolate ligase, EC 6.3.4.3
   ATP + Formate + 5,6,7,8-Tetrahydrofolate => 10-Formyltetrahydrofolate + ADP + Phosphate  (cytosol)
   Genes: WP_047780979.1

7. Glycine Cleavage System, EC 2.1.2.10
   Glycine + Nicotinamide adenine dinucleotide + 5,6,7,8-Tetrahydrofolate => CO2 + 5,10-Methylenetetrahydrofolate + Nicotinamide adenine dinucleotide - reduced + Ammonium  (cytosol)
   Genes: WP_047779962.1 and WP_047779963.1 and WP_047779964.1 and WP_047780190.1

8. Methylenetetrahydrofolate dehydrogenase (NADP), EC 1.5.1.5
   5,10-Methylenetetrahydrofolate + Nicotinamide adenine dinucleotide phosphate <=> 5,10-Methenyltetrahydrofolate + Nicotinamide adenine dinucleotide phosphate - reduced  (cytosol)
   Genes: WP_047780492.1 or WP_047780979.1

9. Tetrahydrofolate aminomethyltransferase, EC 2.1.2.10
   H2O + 5,10-Methenyltetrahydrofolate => 5-Formyltetrahydrofolate + H+  (cytosol)
   Genes: WP_047781728.1

10. 5,10-methylenetetrahydrofolate reductase (NADH), EC 1.5.1.20
   2 H+ + 5,10-Methylenetetrahydrofolate + Nicotinamide adenine dinucleotide - reduced => 5-Methyltetrahydrofolate + Nicotinamide adenine dinucleotide  (cytosol)
   Genes: WP_047782224.1

11. 5,10-methylenetetrahydrofolate reductase (NADH), EC 1.5.1.20
   H+ + 5,10-Methylenetetrahydrofolate + Nicotinamide adenine dinucleotide - reduced => 5-Methyltetrahydrofolate + Nicotinamide adenine dinucleotide  (cytosol)
   Genes: WP_047782224.1

Subsystem: Folate Metabolism